MapMan bin: Redox homeostasis > thiol-based redox regulation
Species: Cenchrus purpureus
Database: MapMan bin assignment (PLAZA 5.0)
Identifier: 10.4
Parent bin: Redox homeostasis
Child terms with annotated genes: Redox homeostasis > thiol-based redox regulation > thioredoxin reductase activities (18); Redox homeostasis > thiol-based redox regulation > peroxiredoxin activities (15); Redox homeostasis > thiol-based redox regulation > thioredoxin activities (75); Redox homeostasis > thiol-based redox regulation > methionine sulfoxide reductase activities (19)

Redox homeostasis > thiol-based redox regulation > thioredoxin reductase activities (18):
- GWHGAORA022135
- GWHGAORA025016
- GWHGAORA016941
- GWHGAORA049822
- GWHGAORA016426
- GWHGAORA016386
- GWHGAORA006044
- GWHGAORA025014
- GWHGAORA060455
- GWHGAORA024615
- GWHGAORA059978
- GWHGAORA053207
- GWHGAORA025015
- GWHGAORA060467
- GWHGAORA060454
- GWHGAORA060468
- GWHGAORA062403
- GWHGAORA064087

Redox homeostasis > thiol-based redox regulation > peroxiredoxin activities (15):
GWHGAORA059334, GWHGAORA032097, GWHGAORA044292, GWHGAORA048306, GWHGAORA029399, GWHGAORA048314, GWHGAORA007502, GWHGAORA065283, GWHGAORA044567, GWHGAORA015704, GWHGAORA049713, GWHGAORA058682, GWHGAORA006162, GWHGAORA058684, GWHGAORA057063

Redox homeostasis > thiol-based redox regulation > thioredoxin activities (75):
- GWHGAORA000765
- GWHGAORA002356
- GWHGAORA002416
- GWHGAORA002796
- GWHGAORA003334
- GWHGAORA003510
- GWHGAORA004145
- GWHGAORA004178
- GWHGAORA004302
- GWHGAORA004312
- GWHGAORA004325
- GWHGAORA007148
- GWHGAORA009466
- GWHGAORA009484
- GWHGAORA009485
- GWHGAORA014601
- GWHGAORA018153
- GWHGAORA020065
- GWHGAORA020082
- GWHGAORA020083
- GWHGAORA020689
- GWHGAORA021240
- GWHGAORA021269
- GWHGAORA021517
- GWHGAORA025445
- GWHGAORA025810
- GWHGAORA025820
- GWHGAORA026276
- GWHGAORA026360
- GWHGAORA027380
- GWHGAORA027817
- GWHGAORA027819
- GWHGAORA027861
- GWHGAORA027862
- GWHGAORA027863
- GWHGAORA029165
- GWHGAORA029177
- GWHGAORA029977
- GWHGAORA030044
- GWHGAORA031308
- GWHGAORA031329
- GWHGAORA033761
- GWHGAORA036322
- GWHGAORA038297
- GWHGAORA038481
- GWHGAORA039119
- GWHGAORA039218
- GWHGAORA039255
- GWHGAORA041120
- GWHGAORA041186
- GWHGAORA045111
- GWHGAORA045125
- GWHGAORA046348
- GWHGAORA046908
- GWHGAORA046909
- GWHGAORA048642
- GWHGAORA049991
- GWHGAORA050527
- GWHGAORA052398
- GWHGAORA054541
- GWHGAORA054623
- GWHGAORA054633
- GWHGAORA055811
- GWHGAORA056285
- GWHGAORA057287
- GWHGAORA060905
- GWHGAORA060966
- GWHGAORA061292
- GWHGAORA063012
- GWHGAORA063245
- GWHGAORA063265
- GWHGAORA063611
- GWHGAORA064636
- GWHGAORA064766
- GWHGAORA065130

Redox homeostasis > thiol-based redox regulation > methionine sulfoxide reductase activities (19):
- GWHGAORA062087
- GWHGAORA053715
- GWHGAORA062086
- GWHGAORA017464
- GWHGAORA022539
- GWHGAORA027611
- GWHGAORA053745
- GWHGAORA022554
- GWHGAORA022555
- GWHGAORA002913
- GWHGAORA023710
- GWHGAORA003937
- GWHGAORA052773
- GWHGAORA062083
- GWHGAORA022536
- GWHGAORA037902
- GWHGAORA028337
- GWHGAORA056049
- GWHGAORA022535
